One subsystem of 2666100.4 (emmamglass/PATHGENN), a genome-scale metabolic model of Neisseria brasiliensis: 10 reactions and 11 genes.
The model file names no subsystems; reactions are grouped by the subsystem or pathway that their identifiers have in BiGG, VMH, KEGG or MetaCyc, so a group may be only a fragment of its pathway.
Identifiers like nbl:GJV52_11910 are KEGG genes, often of other species, which seem to stand in for this genome's matching genes.

reaction | equation | compartment | EC | gene rule | PMID
S-adenosylmethioninamine:cadaverine 3-aminopropyltransferase | Cadaverine + S-Adenosylmethioninamine <=> Aminopropylcadaverine + H+ + 5-Methylthioadenosine | cytosol | 2.5.1.16 | nbl:GJV52_11910 or nbl:GJV52_11955 | -
(5-Glutamyl)-peptide:amino-acid 5-glutamyltransferase | R-S-Glutathione + H2O <=> R-S-Cysteinylglycine + L-Glutamate | cytosol | 2.3.2.2 | nbl:GJV52_05655 | -
Glutathione Gamma-Glutamylaminopeptidase | H2O + GSH <=> L-Glutamate + Cys-Gly | cytosol | 2.3.2.2, 3.4.19.13 | nbl:GJV52_05655 | -
Gamma-Glutamylcysteine Synthetase | ATP + L-Glutamate + L-Cysteine => ADP + Phosphate + H+ + gamma-Glutamylcysteine | cytosol | 6.3.2.2 | nbl:GJV52_08290 | -
Glutathione Synthase | gamma-Glutamylcysteine + ATP + Glycine => ADP + Phosphate + GSH + H+ | cytosol | 6.3.2.3 | nbl:GJV52_13015 or chj:NCTC10426_01777 | -
GLUTATHIONE PEROXIDASE 6 | H2O2 + 2 GSH => 2 H2O + Oxidized glutathione | cytosol | 1.11.1.9 | nbl:GJV52_08670 | -
Glutathione:L-Amino-Acid 5-Glutamyltransferase | L-Amino acid + GSH <=> (5-L-Glutamyl)-L-amino acid + Cys-Gly | cytosol | 2.3.2.2 | nbl:GJV52_05655 | -
L-cysteinylglycine dipeptidase | H2O + Cys-Gly <=> Glycine + L-Cysteine | cytosol | 3.4.11.1, 3.4.11.2, 3.4.11.23 | nbl:GJV52_02840 or tid:Thein_1728 or nbl:GJV52_08815 | -
Cytosol Aminopeptidase | H2O + R-S-Cysteinylglycine <=> R-S-Alanine + Glycine | cytosol | 3.4.11.1, 3.4.11.2, 3.4.11.23 | nbl:GJV52_02840 or tid:Thein_1728 or nbl:GJV52_08815 | -
Isocitrate Dehydrogenase (Nadp+) | NADP + Isocitrate => NADPH + CO2 + 2-Oxoglutarate | cytosol | 1.1.1.42 | nbl:GJV52_10740 | -

Genes: nbl:GJV52_08670, nbl:GJV52_11910, nbl:GJV52_11955, nbl:GJV52_05655, nbl:GJV52_13015, chj:NCTC10426_01777, nbl:GJV52_10740, nbl:GJV52_02840, tid:Thein_1728, nbl:GJV52_08815, nbl:GJV52_08290

Subsystem: Glutathione metabolism